L-phenylalanine degradation in Sphingomonas gilva

Class: Amino-acid degradation. Proteins placed by automatic annotation (unreviewed entries).

Sub-pathway: acetoacetate and fumarate from L-phenylalanine
Step 1 of 6: phenylalanine 4-monooxygenase (EC 1.14.16.1). Genes: D1610_06425 (A0A396RNW8)
  (6R)-L-erythro-5,6,7,8-tetrahydrobiopterin + L-phenylalanine + O2 = (4aS,6R)-4a-hydroxy-L-erythro-5,6,7,8-tetrahydrobiopterin + L-tyrosine [RHEA:20273]
